A KEGG organism pathway
Organism: Methanothermococcus okinawensis (Prokaryotes > Archaea > Methanobacteriota > Methanothermococcus)
The steps and any description are KEGG's general ones. This genome's genes are matched to them by orthology.

[Interactions and regulation (reference wiring, genes placed by orthology)]
- Orthophosphate is linked to the complex of Metok_1102 [pstB] + Metok_1101 [pstA] + Metok_1100 [pstC] + Metok_1099 [pstS] (relation type not given).
- Molybdate/Tungstate is linked to the complex of Metok_0932 [wtpC] + Metok_0933 [wtpB] + Metok_0931 [wtpA] (relation type not given).
- Alkanesulfonate is linked to the complex of Metok_0637 [ssuB] + Metok_0638 [ssuC] + Metok_0190 [ssuA] (relation type not given).
- Molybdate is linked to the complex of Metok_1344 [modC]/Metok_1555 [modC] + Metok_1343 [modB]/Metok_1557 [modB] + Metok_1342 [modA]/Metok_1558 [modA] (relation type not given).
- Cobalt ion is linked to the complex of Metok_1454 [cbiQ] + Metok_1452 [cbiM] + Metok_1455 [cbiO] + Metok_1453 [cbiN] (relation type not given).
- Nickel is linked to the complex of Metok_1454 [cbiQ] + Metok_1452 [cbiM] + Metok_1455 [cbiO] (relation type not given).

[Genes]
- Metok_0931: tungstate ABC transporter binding protein WtpA [K15495]
- Metok_0933: ABC-type transporter, integral membrane subunit [K15496]
- Metok_0932: Polyamine-transporting ATPase [K15497; EC 7.3.2.5, 7.3.2.6]
- Metok_0190: hypothetical protein [K15553]
- Metok_0638: ABC-type transporter, integral membrane subunit [K15554]
- Metok_0637: Taurine-transporting ATPase [K15555; EC 7.6.2.14]
- Metok_1342: molybdenum ABC transporter, periplasmic molybdate-binding protein [K02020]
- Metok_1558: molybdenum ABC transporter, periplasmic molybdate-binding protein [K02020]
- Metok_1343: NifC-like ABC-type porter [K02018]
- Metok_1557: NifC-like ABC-type porter [K02018]
- Metok_1344: Fe(3+)-transporting ATPase [K02017; EC 7.3.2.5]
- Metok_1555: Polyamine-transporting ATPase [K02017; EC 7.3.2.5]
- Metok_1099: phosphate ABC transporter, periplasmic phosphate-binding protein [K02040]
- Metok_1100: phosphate ABC transporter, inner membrane subunit PstC [K02037]
- Metok_1101: phosphate ABC transporter, inner membrane subunit PstA [K02038]
- Metok_1102: phosphate ABC transporter, ATPase subunit [K02036; EC 7.3.2.1]
- Metok_1453: hypothetical protein [K02009]
- Metok_1452: cobalamin (vitamin B12) biosynthesis CbiM protein [K02007]
- Metok_1454: cobalt ABC transporter, inner membrane subunit CbiQ [K02008]
- Metok_1455: Sulfate-transporting ATPase [K02006]

Name of this pathway: ABC transporters - Methanothermococcus okinawensis
KEGG pathway mok02010
Class: Environmental Information Processing > Membrane transport

The ATP-binding cassette (ABC) transporters form one of the largest known protein families, and are widespread in bacteria, archaea, and eukaryotes. They couple ATP hydrolysis to active transport of a wide variety of substrates such as ions, sugars, lipids, sterols, peptides, proteins, and drugs. The structure of a prokaryotic ABC transporter usually consists of three components; typically two integral membrane proteins each having six transmembrane segments, two peripheral proteins that bind and hydrolyze ATP, and a periplasmic (or lipoprotein) substrate-binding protein. Many of the genes for the three components form operons as in fact observed in many bacterial and archaeal genomes. On the other hand, in a typical eukaryotic ABC transporter, the membrane spanning protein and the ATP-binding protein are fused, forming a multi-domain protein with the membrane-spanning domain (MSD) and the nucleotide-binding domain (NBD).
